MapMan bin: Protein modification > phosphorylation > AGC protein kinase superfamily > protein kinase (AGC-VI/PKA)
Species: Malus domestica
Database: MapMan bin assignment (PLAZA 5.0)
Identifier: 18.4.6.3
Parent bin: Protein modification > phosphorylation > AGC protein kinase superfamily

Genes assigned to this bin (4):
- MD01G1002000
- MD04G1176100
- MD06G1183400
- MD12G1190400
